A KEGG organism pathway
Organism: Rhodobacteraceae bacterium SC52 (Prokaryotes > Bacteria > Alphaproteobacteria > unclassified Paracoccaceae)
Genes are placed on KEGG's reference pathway by orthology. The organism may not use every step.
Only part of this genome's gene assignments is listed here.

Reactions
* L-Tyrosine <=> 3-(4-Hydroxyphenyl)pyruvate. L-Tyrosine + 2-Oxoglutarate <=> 3-(4-Hydroxyphenyl)pyruvate + L-Glutamate (R00734, EC 2.6.1.1, 2.6.1.57, 2.6.1.9). Catalysed by aspartate aminotransferase: G5B39_08440; histidinol-phosphate aminotransferase: G5B39_00450, G5B39_01265; aromatic-amino-acid transaminase: G5B39_13910.
* Prephenate => 3-(4-Hydroxyphenyl)pyruvate. Prephenate + NAD+ <=> 3-(4-Hydroxyphenyl)pyruvate + CO2 + NADH + H+ (R01728, EC 1.3.1.12). Catalysed by cyclohexadieny/prephenate dehydrogenase: G5B39_00445.

The pathway described above: Novobiocin biosynthesis - Rhodobacteraceae bacterium SC52
KEGG pathway faq00401
Class: Metabolism > Biosynthesis of other secondary metabolites
